L-lysine biosynthesis via DAP pathway in Rufibacter tibetensis

Class: Amino-acid biosynthesis. Proteins placed by automatic annotation (unreviewed entries).

Sub-pathway: (S)-tetrahydrodipicolinate from L-aspartate
Step 1 of 4: aspartate kinase (EC 2.7.2.4). Genes: DC20_03170 (A0A0N7HW37), DC20_21040 (A0A0P0CGF7)
  L-aspartate + ATP = 4-phospho-L-aspartate + ADP [RHEA:23776]
Step 1 of 4: aspartate kinase (EC 2.7.2.4); homoserine dehydrogenase (EC 1.1.1.3). Genes: DC20_21785 (A0A0P0D1N8)
  L-aspartate + ATP = 4-phospho-L-aspartate + ADP [RHEA:23776]
  L-homoserine + NADP(+) = L-aspartate 4-semialdehyde + NADPH + H(+) [RHEA:15761]
  L-homoserine + NAD(+) = L-aspartate 4-semialdehyde + NADH + H(+) [RHEA:15757]
Step 2 of 4: aspartate-semialdehyde dehydrogenase (EC 1.2.1.11). Genes: asd (DC20_11140, A0A0P0C318)
  L-aspartate 4-semialdehyde + phosphate + NADP(+) = 4-phospho-L-aspartate + NADPH + H(+) [RHEA:24284]
Step 3 of 4: 4-hydroxy-tetrahydrodipicolinate synthase (EC 4.3.3.7). Genes: dapA (DC20_17515, A0A0P0CF06)
  L-aspartate 4-semialdehyde + pyruvate = (2S,4S)-4-hydroxy-2,3,4,5-tetrahydrodipicolinate + H2O + H(+) [RHEA:34171]
Step 4 of 4: 4-hydroxy-tetrahydrodipicolinate reductase (EC 1.17.1.8). Genes: dapB (DC20_16975, A0A0P0C5X0)
  (S)-2,3,4,5-tetrahydrodipicolinate + NADP(+) + H2O = (2S,4S)-4-hydroxy-2,3,4,5-tetrahydrodipicolinate + NADPH + H(+) [RHEA:35331]
  (S)-2,3,4,5-tetrahydrodipicolinate + NAD(+) + H2O = (2S,4S)-4-hydroxy-2,3,4,5-tetrahydrodipicolinate + NADH + H(+) [RHEA:35323]

Sub-pathway: DL-2,6-diaminopimelate from LL-2,6-diaminopimelate
Step 1 of 1: diaminopimelate epimerase (EC 5.1.1.7). Genes: dapF (DC20_11790, A0A0P0CYF3)
  (2S,6S)-2,6-diaminopimelate = meso-2,6-diaminopimelate [RHEA:15393]

Sub-pathway: L-lysine from DL-2,6-diaminopimelate
Step 1 of 1: diaminopimelate decarboxylase (EC 4.1.1.20). Genes: lysA (DC20_21045, A0A0P0CU14)
  meso-2,6-diaminopimelate + H(+) = L-lysine + CO2 [RHEA:15101]
